Organism: Escherichia coli (strain K12 / MC4100 / BW2952)
Category: Metabolite Pathway / Metabolic

## Reactions among these elements
1. Malonyl-CoA + a holo-[acyl-carrier protein]  => Coenzyme A + a malonyl-[acp]; catalysed by malonyl-CoA-ACP transacylase (fabD)
2. a malonyl-[acp] + Hydrogen Ion + Acetyl-CoA => Carbon dioxide + Coenzyme A + acetoacetyl-[acp] ; catalysed by KASIII (fabH)
3. acetoacetyl-[acp]  + Hydrogen Ion + NADPH => NADP + (R)-3-hydroxybutanoyl-[acp]; catalysed by 3-oxoacyl-[acyl-carrier-protein] reductase (fabG)
4. (R)-3-hydroxybutanoyl-[acp] => Water + crotonyl-[acp] ; catalysed by 3-hydroxyacyl-[acyl-carrier-protein] dehydratase (fabZ)
5. crotonyl-[acp]  + Hydrogen Ion + NADH => NAD + butyryl-[acp] ; catalysed by enoyl-[acyl-carrier-protein] reductase(NAD) (fabI)
6. butyryl-[acp]  + Hydrogen Ion + a malonyl-[acp] => a holo-[acyl-carrier protein] + Carbon dioxide + 3-oxo-hexanoyl-[acp] ; catalysed by KASI (fabB)
7. 3-oxo-hexanoyl-[acp]  + Hydrogen Ion + NADPH => (R)-3-hydroxyhexanoyl-[acp]  + NADP; catalysed by 3-oxoacyl-[acyl-carrier-protein] reductase (fabG)
8. (R)-3-hydroxyhexanoyl-[acp]  => Water + trans hex-2-enoyl-[acp]; catalysed by 3-hydroxyacyl-[acyl-carrier-protein] dehydratase (fabZ)
9. trans hex-2-enoyl-[acp] + Hydrogen Ion + NADH => NAD + hexanoyl-[acyl-carrier-protein] ; catalysed by enoyl-[acyl-carrier-protein] reductase(NAD) (fabI)
10. hexanoyl-[acyl-carrier-protein]  + Hydrogen Ion + a malonyl-[acp] => a holo-[acyl-carrier protein] + Carbon dioxide + 3-oxo-octanoyl-[acp] ; catalysed by KASI (fabB)
11. 3-oxo-octanoyl-[acp]  + Hydrogen Ion + NADPH => NADP + (R)-3-hydroxyoctanoyl-[acp] ; catalysed by 3-oxoacyl-[acyl-carrier-protein] reductase (fabG)
12. (R)-3-hydroxyoctanoyl-[acp]  => Water +  trans oct-2-enoyl-[acp] ; catalysed by 3-hydroxy-acyl-[acyl-carrier-protein] dehydratase (fabZ)
13.  trans oct-2-enoyl-[acp]  + Hydrogen Ion + NADH => NAD + Octanoyl-[acyl-carrier protein] ; catalysed by enoyl-[acyl-carrier-protein] reductase(NAD) (fabI)
14. Octanoyl-[acyl-carrier protein]  + Hydrogen Ion + a malonyl-[acp] => a holo-[acyl-carrier protein] + 3-oxo-decanoyl-[acp]  + Carbon dioxide; catalysed by KASI (fabB)
15. Malonyl-CoA + a holo-[acyl-carrier protein] => Coenzyme A + a malonyl-[acp]; catalysed by malonyl-CoA-ACP transacylase (fabD)
16. 3-oxo-decanoyl-[acp]  + Hydrogen Ion + NADPH => NADP + an (R)-3-hydroxydecanoyl-[acp] ; catalysed by 3-oxoacyl-[acyl-carrier-protein] reductase (fabG)
17. an (R)-3-hydroxydecanoyl-[acp]  => Water + a trans-Δ2-decenoyl-[acp] ; catalysed by 3-hydroxy-acyl-[acyl-carrier-protein] dehydratase (fabZ), 3-hydroxyacyl-[acyl-carrier-protein] dehydratase (fabZ)
18. a trans-Δ2-decenoyl-[acp]  + Hydrogen Ion + NADH => NAD + decanoyl-[acp] ; catalysed by enoyl-[acyl-carrier-protein] reductase(NAD) (fabI)
19. decanoyl-[acp]  + a malonyl-[acp] => a holo-[acyl-carrier protein] + Carbon dioxide + 3-oxo-dodecanoyl-[acp] ; catalysed by KASI (fabB)
20. 3-oxo-dodecanoyl-[acp]  + Hydrogen Ion + NADPH => NADP + (R)-3-hydroxydodecanoyl-[acp] ; catalysed by 3-oxoacyl-[acyl-carrier-protein] reductase (fabG)
21. (R)-3-hydroxydodecanoyl-[acp]  => Water + trans dodec-2-enoyl-[acp]; catalysed by 3-hydroxyacyl-[acyl-carrier-protein] dehydratase (fabZ)
22. trans dodec-2-enoyl-[acp] + Hydrogen Ion + NADH => NAD + dodecanoyl-[acp] ; catalysed by enoyl-[acyl-carrier-protein] reductase(NAD) (fabI)
23. dodecanoyl-[acp]  + Hydrogen Ion + a malonyl-[acp] => a holo-[acyl-carrier protein] + Carbon dioxide + 3-oxo-myristoyl-[acp] ; catalysed by KASI (fabB)
24. 3-oxo-myristoyl-[acp]  + Hydrogen Ion + NADPH => NADP + (3R)-3-hydroxymyristoyl-[acp] ; catalysed by 3-oxoacyl-[acyl-carrier-protein] reductase (fabG)
25. (3R)-3-hydroxymyristoyl-[acp]  => Water +  trans tetradec-2-enoyl-[acp]; catalysed by 3-hydroxy-acyl-[acyl-carrier-protein] dehydratase (fabZ)
26.  trans tetradec-2-enoyl-[acp] + Hydrogen Ion + NADH => NAD +  myristoyl-[acp]; catalysed by KASI (fabB), enoyl-[acyl-carrier-protein] reductase(NAD) (fabI)
27.  myristoyl-[acp] + Hydrogen Ion + a malonyl-[acp] => a holo-[acyl-carrier protein] + Carbon dioxide + 3-oxo-palmitoyl-[acp] ; catalysed by KASI (fabB)
28. 3-oxo-palmitoyl-[acp]  + Hydrogen Ion + NADPH => NADP + (R)-3-hydroxypalmitoyl-[acp] ; catalysed by 3-oxoacyl-[acyl-carrier-protein] reductase (fabG)
29. (R)-3-hydroxypalmitoyl-[acp]  => Water +  trans hexadecenoyl-[acp]; catalysed by 3-hydroxyacyl-[acyl-carrier-protein] dehydratase (fabZ)
30. Hydrogen Ion + NADH +  trans hexadecenoyl-[acp] => NAD + palmitoyl-[acp]; catalysed by enoyl-[acyl-carrier-protein] reductase(NAD) (fabI)

## Proteins
Biotin carboxylase (accC, P24182); Outer membrane protein A (ompA, P0A910); Acetyl-coenzyme A carboxylase carboxyl transferase subunit alpha (accA, P0ABD5); Acetyl-coenzyme A carboxylase carboxyl transferase subunit beta (accD, P0A9Q5); Biotin carboxyl carrier protein of acetyl-CoA carboxylase (accB, P0ABD8); Malonyl CoA-acyl carrier protein transacylase (fabD, P0AAI9); 3-oxoacyl-[acyl-carrier-protein] synthase 3 (fabH, P0A6R0); 3-oxoacyl-[acyl-carrier-protein] reductase (fabG, P0AEK2); (3R)-hydroxymyristoyl-[acyl-carrier-protein] dehydratase (fabZ, P0A6Q6); Enoyl-[acyl-carrier-protein] reductase [NADH] (fabI, P0AEK4); 3-oxoacyl-[acyl-carrier-protein] synthase 1 (fabB, P0A953)

## Compounds and other labels in the diagram
(3R)-3-hydroxymyristoyl-[acp] ; (R)-3-hydroxybutanoyl-[acp]; (R)-3-hydroxydodecanoyl-[acp] ; (R)-3-hydroxyhexanoyl-[acp] ; (R)-3-hydroxyoctanoyl-[acp] ; (R)-3-hydroxypalmitoyl-[acp] ; 3-oxo-decanoyl-[acp] ; 3-oxo-dodecanoyl-[acp] ; 3-oxo-hexanoyl-[acp] ; 3-oxo-myristoyl-[acp] ; 3-oxo-octanoyl-[acp] ; 3-oxo-palmitoyl-[acp]; acetoacetyl-[acp]; Acetyl-CoA; a holo-[acyl-carrier protein]; a malonyl-[acp]; an (R)-3-hydroxydecanoyl-[acp] ; a trans-Δ2-decenoyl-[acp] ; butyryl-[acp] ; crotonyl-[acp] ; decanoyl-[acp] ; Dodecanoic acid; dodecanoyl-[acp] ; hexanoyl-[acyl-carrier-protein] ; Lipoic Acid; Malonyl-CoA;  myristoyl-[acp]; NAD; NADH; NAD  H+; NADP; NADPH; Octanoyl-[acyl-carrier protein]; Palmitic acid; palmitoyl-[acp]; trans dodec-2-enoyl-[acp]; trans hex-2-enoyl-[acp]; trans hexadecenoyl-[acp];  trans oct-2-enoyl-[acp] ; trans tetradec-2-enoyl-[acp]

## Description
Palmitate is synthesized by stepwise condensation of C2 units to a growing acyl chain. Each elongation cycle results in the addition of two carbons to the acyl chain, and consists of four separate reactions. The pathway starts with acetyl-CoA interacting with hydrogen carbonate through an ATP driven acetyl-CoA carboxylase resulting in a phosphate, an ADP , a hydrogen ion and a malonyl-CoA. The latter compound interacts with a holo-[acp] through a malonyl-CoA-ACP transacylase resulting in a CoA and a malonyl-[acp]. This compound interacts with hydrogen ion, acetyl-CoA through a KASIII resulting in a CoA, carbon dioxide and an acetoacetyl-[acp]. The latter compound interacts with a hydrogen ion through a NADPH driven 3-oxoacyl-[acyl-carrier-protein] reductase resulting in an NADP and a (R) 3-Hydroxybutanoyl-[acp](1). This compound is then dehydrated by a 3-hydroxyacyl-[acyl-carrier-protein] dehydratase resulting in the release of water and a crotonyl-[acp](2). The crotonyl-[acp] interacts with a hydrogen ion through a NADH enoyl-[acyl-carrier-protein] reductase(NAD) resulting in NAD and a butyryl-[acp](3). The butyryl-[acp] interacts with a hydrogen ion, a malonyl-[acp] through a KASI resulting in a holo-[acp],carbon dioxide and a 3-oxo-hexanoyl-[acp](4). The 3-oxo-hexanoyl-[acp] interacts with a hydrogen ion through a NADPH driven 3-oxoacyl-[acyl-carrier-protein] reductase resulting in an NADP and a (R) 3-Hydroxyhexanoyl-[acp](1). This compound is then dehydrated by a 3-hydroxyacyl-[acyl-carrier-protein] dehydratase resulting in the release of water and a trans hex-2-enoyl-[acp](2). The trans hex-2-enoyl-[acp] interacts with a hydrogen ion through a NADH enoyl-[acyl-carrier-protein] reductase(NAD) resulting in NAD and a hexanoyl-[acp](3). The hexanoyl-[acp] interacts with a hydrogen ion, a malonyl-[acp] through a KASI resulting in a holo-[acp],carbon dioxide and a 3-oxo-octanoyl-[acp](4). The 3-oxo-octanoyl-[acp] interacts with a hydrogen ion through a NADPH driven 3-oxoacyl-[acyl-carrier-protein] reductase resulting in an NADP and a (R) 3-Hydroxyoctanoyl-[acp](1). This compound is then dehydrated by a 3-hydroxyacyl-[acyl-carrier-protein] dehydratase resulting in the release of water and a trans oct-2-enoyl-[acp](2). The trans oct-2-enoyl-[acp] interacts with a hydrogen ion through a NADH enoyl-[acyl-carrier-protein] reductase(NAD) resulting in NAD and a octanoyl-[acp](3). The octanoyl-[acp] interacts with a hydrogen ion, a malonyl-[acp] through a KASI resulting in a holo-[acp],carbon dioxide and a 3-oxo-decanoyl-[acp](4). The 3-oxo-decanoyl-[acp] interacts with a hydrogen ion through a NADPH driven 3-oxoacyl-[acyl-carrier-protein] reductase resulting in an NADP and a (R) 3-Hydroxydecanoyl-[acp](1). This compound is then dehydrated by a 3-hydroxyacyl-[acyl-carrier-protein] dehydratase resulting in the release of water and a trans-delta2-decenoyl-[acp](2). The a trans-delta2-decenoyl-[acp] interacts with a hydrogen ion through a NADH enoyl-[acyl-carrier-protein] reductase(NAD) resulting in NAD and a decanoyl-[acp](3). The decanoyl-[acp] interacts with a malonyl-[acp] through a KASI resulting in a holo-[acp],carbon dioxide and a 3-oxo-dodecanoyl-[acp](4). The 3-oxo-dodecanoyl-[acp ]interacts with a hydrogen ion through a NADPH driven 3-oxoacyl-[acyl-carrier-protein] reductase resulting in an NADP and a (R) 3-Hydroxydodecanoyl-[acp](1). This compound is then dehydrated by a 3-hydroxyacyl-[acyl-carrier-protein] dehydratase resulting in the release of water and a trans dodec-2-enoyl-[acp](2). The trans dodec-2-enoyl-[acp] interacts with a hydrogen ion through a NADH enoyl-[acyl-carrier-protein] reductase(NAD) resulting in NAD and a dodecanoyl-[acp](3). This compound can either react with water spontaneously resulting in a hydrogen ion, a holo-[acp] and a dodecanoic acid or it interacts with a hydrogen ion, a malonyl-[acp] through a KASI resulting in a holo-[acp],carbon dioxide and a 3-oxo-myristoyl-[acp](4). The 3-oxo-myristoyl-[acp] interacts with a hydrogen ion through a NADPH driven 3-oxoacyl-[acyl-carrier-protein] reductase resulting in an NADP and a (3R) 3-Hydroxymyristoyl-[acp](1). This compound is then dehydrated by a 3-hydroxyacyl-[acyl-carrier-protein] dehydratase resulting in the release of water and a trans tetradec-2-enoyl-[acp](2). This compound interacts with a hydrogen ion, through a NADH-driven KASI resulting in a NAD and a myristoyl-[acp]. Myristoyl-[acp] with a hydrogen ion, a malonyl-[acp] through a KASI resulting in a holo-[acp],carbon dioxide and a 3-oxo-palmitoyl-[acp](4). The 3-oxo-palmitoyl-[acp] interacts with a hydrogen ion through a NADPH driven 3-oxoacyl-[acyl-carrier-protein] reductase resulting in an NADP and a (3R) 3-Hydroxypalmitoyl-[acp](1). This compound is then dehydrated by a 3-hydroxyacyl-[acyl-carrier-protein] dehydratase resulting in the release of water and a trans hexadecenoyl-[acp](2). The trans hexadecenoyl-[acp] interacts with a hydrogen ion through a NADH enoyl-[acyl-carrier-protein] reductase(NAD) resulting in NAD and a palmitoyl-[acp](3). Palmitoyl then reacts with water spontaneously resulting in a hydrogen ion, a holo-[acp] and palmitic acid. No integral membrane protein required for long chain fatty acid uptake has been identified in E. coli. The transport of long chain fatty acids across the cytoplasmic membrane is dependent on fatty acyl-CoA synthetase. An energised membrane is necessary for fatty acid transport and it has been suggested that uncharged fatty acids flip across the inner membrane by diffusion.

## References
PMID 1355089, PMID 9339543, PMID 9278503, PMID 3040739

Pathway: Palmitate Biosynthesis (SMP0392670)